MBL2: predicted functional interactions
Reactome functional interaction network. Organism: Homo sapiens.

MBL2 has a predicted functional interaction (classifier score) with FCN2 (0.91).